Methionine Metabolism in Actinomyces radicidentis CCUG 36733
Subsystem of EMBL GEMs Actinomyces radicidentis CCUG 36733, a genome-scale metabolic model of Actinomyces radicidentis CCUG 36733. It holds 20 reactions and 13 genes.
The model file names no subsystems; reactions are grouped by the subsystem or pathway that their identifiers have in BiGG, VMH, KEGG or MetaCyc, so a group may be only a fragment of its pathway.

1. Cystathionine b-lyase (CYSTL), EC 4.4.1.8
   L-Cystathionine + H2O -> L-Homocysteine + Ammonium + Pyruvate  (cytosol)
   Genes: WP_067941890.1 or WP_084355338.1

2. Homocysteine S-methyltransferase (HCYSMT), EC 2.1.1.10
   S-Adenosyl-L-methionine + L-Homocysteine -> S-Adenosyl-L-homocysteine + H+ + L-Methionine  (cytosol)
   Genes: WP_067943779.1

3. S-adenosylhomocysteine nucleosidase (AHCYSNS), EC 3.2.2.9
   S-Adenosyl-L-homocysteine + H2O -> Adenine + S-Ribosyl-L-homocysteine  (cytosol)
   Genes: WP_067941210.1

4. S-ribosylhomocysteine cleavage enzyme (RHCCE), EC 4.4.1.21
   S-Ribosyl-L-homocysteine -> 4,5-dihydroxy-2,3-pentanedione + L-Homocysteine  (cytosol)
   Genes: WP_067941195.1

5. 4,5-dihydroxy-2,3-pentanedione cyclization (spontaneous) (DHPTDCs2)
   4,5-dihydroxy-2,3-pentanedione -> (2R,4S)-2-methyl-2,4-dihydroxydihydrofuran-3-one  (cytosol)
   Genes: none (spontaneous)

6. (2R,4S)-2-methyl-2,3,3,4-tetrahydroxytetrahydrofuran synthesis (spontaneous) (MTHTHFSs)
   H2O + (2R,4S)-2-methyl-2,4-dihydroxydihydrofuran-3-one -> (2R,4S)-2-methyl-2,3,3,4-tetrahydroxytetrahydrofuran  (cytosol)
   Genes: none (spontaneous)

7. Homocysteine Methyltransferase (HCYSMT2), EC 2.1.1.10
   L-Homocysteine + S-Methyl-L-methionine -> H+ + 2 L-Methionine  (cytosol)
   Genes: WP_067943779.1

8. Methionine adenosyltransferase (METAT), EC 2.5.1.6
   ATP + H2O + L-Methionine -> S-Adenosyl-L-methionine + Phosphate + Diphosphate  (cytosol)
   Genes: WP_067943071.1

9. Methionine g lyase (METGL), EC 4.4.1.11
   H2O + L-Methionine -> 2-Oxobutanoate + Ammonium + Methanethiol  (cytosol)

10. Methionine oxidation (spontaneous) (METOX1s)
   Hydrogen peroxide + L-Methionine -> H2O + L-Methionine Sulfoxide  (cytosol)
   Genes: none (spontaneous)

11. L-methionine-S-oxide reductase (METSOXR1), EC 1.8.4.14
   L-Methionine Sulfoxide + Reduced thioredoxin -> H2O + L-Methionine + Oxidized thioredoxin  (cytosol)
   Genes: (WP_067941275.1 and WP_067943943.1) or (WP_067941470.1 and WP_067943943.1)

12. Methionine oxidation 2 (spontaneous) (METOX2s)
   Hydrogen peroxide + L-Methionine -> H2O + L-methionine-R-sulfoxide  (cytosol)
   Genes: none (spontaneous)

13. L-methionine-R-sulfoxide reductase (METSOXR2), EC 1.8.4.14
   L-methionine-R-sulfoxide + Reduced thioredoxin -> H2O + L-Methionine + Oxidized thioredoxin  (cytosol)
   Genes: WP_084355409.1

14. Methionine synthase (METS), EC 2.1.1.13
   5-Methyltetrahydrofolate + L-Homocysteine -> H+ + L-Methionine + 5,6,7,8-Tetrahydrofolate  (cytosol)
   Genes: WP_067942739.1

15. Homoserine O trans acetylase (HSERTA), EC 2.3.1.31
   Acetyl-CoA + L-Homoserine <-> CoA + O Acetyl L homoserine  (cytosol)
   Genes: WP_067941888.1 or WP_067941890.1

16. O acetylhomoserine  thiol  lyase (AHSERL2), EC 2.5.1.49
   Hydrogen sulfide + O Acetyl L homoserine -> Acetate + H+ + L-Homocysteine  (cytosol)
   Genes: WP_067941890.1

17. Homoserine O-succinyltransferase (HSST), EC 2.3.1.46
   L-Homoserine + Succinyl-CoA -> CoA + O-Succinyl-L-homoserine  (cytosol)

18. O succinylhomoserine lyase  H2S (SHSL2), EC 2.5.1.-, 2.5.1.48
   Hydrogen sulfide + O-Succinyl-L-homoserine -> L-Homocysteine + Succinate  (cytosol)
   Genes: WP_084355339.1

19. O-succinylhomoserine lyase (H2S) (SHSL2r), EC 2.5.1.48
   Hydrogen sulfide + O-Succinyl-L-homoserine -> H+ + L-Homocysteine + Succinate  (cytosol)
   Genes: WP_067941890.1

20. O succinylhomoserine lyase  elimination   reversible (SHSL4r), EC 4.2.99.9
   H2O + O-Succinyl-L-homoserine -> 2-Oxobutanoate + H+ + Ammonium + Succinate  (cytosol)
   Genes: WP_084355339.1

Genes: WP_067941210.1, WP_067941890.1, WP_084355338.1, WP_067943779.1, WP_067941888.1, WP_067943071.1, WP_067942739.1, WP_067941275.1, WP_067943943.1, WP_067941470.1, WP_084355409.1, WP_067941195.1, WP_084355339.1